D-tagatose 6-phosphate degradation in Clostridium botulinum A str. Hall

Class: Carbohydrate metabolism. Proteins placed by automatic annotation (unreviewed entries).

Sub-pathway: D-glyceraldehyde 3-phosphate and glycerone phosphate from D-tagatose 6-phosphate
Step 1 of 2: tagatose-6-phosphate kinase (EC 2.7.1.144). Genes: fruK (CBO1763, A5I2N5), CBO1992 (A5I3B7)
  D-tagatofuranose 6-phosphate + ATP = D-tagatofuranose 1,6-bisphosphate + ADP + H(+) [RHEA:12420]

Not placed at a step:
Other members. Genes: agaY (CBO1993, A5I3B8)
